A KEGG organism pathway
Organism: Nocardioides dongxiaopingii (Prokaryotes > Bacteria > Actinomycetota > Nocardioides)
The steps and any description are KEGG's general ones. This genome's genes are matched to them by orthology.

Genes:
- FE634_08350: 16S ribosomal RNA [K01977]
- FE634_11715: 16S ribosomal RNA [K01977]
- FE634_08355: 23S ribosomal RNA [K01980]
- FE634_11710: 23S ribosomal RNA [K01980]
- rrf (FE634_08360): 5S ribosomal RNA [K01985]
- rrf (FE634_11705): 5S ribosomal RNA [K01985]
- FE634_08780: 30S ribosomal protein S1 [K02945]
- rpsB (FE634_14530): 30S ribosomal protein S2 [K02967]
- rpsC (FE634_17205): 30S ribosomal protein S3 [K02982]
- rpsD (FE634_03900): 30S ribosomal protein S4 [K02986]
- FE634_21105: 30S ribosomal protein S6 [K02990]
- rpsG (FE634_17330): 30S ribosomal protein S7 [K02992]
- rpsH (FE634_17165): 30S ribosomal protein S8 [K02994]
- rpsI (FE634_06245): 30S ribosomal protein S9 [K02996]
- rpsJ (FE634_17240): 30S ribosomal protein S10 [K02946]
- rpsK (FE634_03895): 30S ribosomal protein S11 [K02948]
- FE634_17335: 30S ribosomal protein S12 [K02950]
- rpsM (FE634_03890): 30S ribosomal protein S13 [K02952]
- FE634_17170: type Z 30S ribosomal protein S14 [K02954]
- rpsO (FE634_14135): 30S ribosomal protein S15 [K02956]
- FE634_14695: 30S ribosomal protein S16 [K02959]
- rpsQ (FE634_17190): 30S ribosomal protein S17 [K02961]
- rpsR (FE634_21095): 30S ribosomal protein S18 [K02963]
- rpsS (FE634_17215): 30S ribosomal protein S19 [K02965]
- FE634_09545: 30S ribosomal protein S20 [K02968]
- FE634_16945: 50S ribosomal protein L1 [K02863]
- rplB (FE634_17220): 50S ribosomal protein L2 [K02886]
- FE634_17235: 50S ribosomal protein L3 [K02906]
- rplD (FE634_17230): 50S ribosomal protein L4 [K02926]
- rplE (FE634_17175): 50S ribosomal protein L5 [K02931]
- FE634_17160: 50S ribosomal protein L6 [K02933]
- FE634_21090: 50S ribosomal protein L9 [K02939]
- FE634_16940: 50S ribosomal protein L10 [K02864]
- rplK (FE634_16950): 50S ribosomal protein L11 [K02867]
- FE634_16935: 50S ribosomal protein L7/L12 [K02935]
- rplM (FE634_06240): 50S ribosomal protein L13 [K02871]
- rplN (FE634_17185): 50S ribosomal protein L14 [K02874]
- FE634_17140: 50S ribosomal protein L15 [K02876]
- rplP (FE634_17200): 50S ribosomal protein L16 [K02878]
- FE634_03910: 50S ribosomal protein L17 [K02879]
- FE634_17155: 50S ribosomal protein L18 [K02881]
- FE634_14675: 50S ribosomal protein L19 [K02884]
- rplT (FE634_11815): 50S ribosomal protein L20 [K02887]
- rplU (FE634_05500): 50S ribosomal protein L21 [K02888]
- FE634_17210: 50S ribosomal protein L22 [K02890]
- FE634_17225: 50S ribosomal protein L23 [K02892]
- FE634_17180: 50S ribosomal protein L24 [K02895]
- FE634_15410: 50S ribosomal protein L25/general stress protein Ctc [K02897]
- FE634_05505: 50S ribosomal protein L27 [K02899]
- rpmB (FE634_14880): 50S ribosomal protein L28 [K02902]
- FE634_17195: 50S ribosomal protein L29 [K02904]
- rpmD (FE634_17145): 50S ribosomal protein L30 [K02907]
- rpmE (FE634_09090): 50S ribosomal protein L31 [K02909]
- FE634_14850: 50S ribosomal protein L32 [K02911]
- rpmG (FE634_17005): 50S ribosomal protein L33 [K02913]
- FE634_21255: 50S ribosomal protein L34 [K02914]
- rpmI (FE634_11820): 50S ribosomal protein L35 [K02916]
- rpmJ (FE634_03885): 50S ribosomal protein L36 [K02919]

This pathway is Ribosome - Nocardioides dongxiaopingii.
KEGG pathway noo03010
Class: Genetic Information Processing > Translation
